Organism: Callithrix jacchus

Ligands in cell-cell communication lists:
DNAJB11: listed by ConnectomeDB2025; inferred from the human pair; PMID 20335479
WFIKKN2: listed by ConnectomeDB2025; inferred from the human pair; PMID 32822567, 37398498

Receptor: PRTG